Purine catabolism in Bacteroides timonensis AP1
Subsystem of AGORA2 Bacteroides timonensis AP1, a genome-scale metabolic model of Bacteroides timonensis AP1, version 2.01. It holds 10 reactions and 10 genes.

- 5-amino-1-(5-phospho-D-ribosyl)imidazole-4-carboxylate + H+ → 5-amino-1-(5-phospho-D-ribosyl)imidazole + CO2 in the cytosol. 5aizc decarboxylase (EC 4.1.1.21), encoded by (g.207957.CDS.1068 and unknown gene) or g.207957.CDS.1068. MetaNetX MNXR81638.
- Adenosine + H2O → Adenine + D-ribose in the cytosol. adenosine hydrolase (EC 3.2.2.8), encoded by g.207957.CDS.1413. MetaNetX MNXR68287.
- 2-deoxyadenosine + phosphate ⇌ 2-Deoxy-D-ribose 1-phosphate + Adenine in the cytosol. Purine-Nucleoside Phosphorylase (Deoxyadenosine) (EC 2.4.2.1), encoded by g.207957.CDS.1181 or g.207957.CDS.4314. Rhea 27745; KEGG R02557; MetaNetX MNXR103344.
- Deoxyguanosine + phosphate ⇌ 2-Deoxy-D-ribose 1-phosphate + Guanine in the cytosol. Purine-Nucleoside Phosphorylase (Deoxyguanosine) (EC 2.4.2.1, 2.4.2.4), encoded by g.207957.CDS.1181 or g.207957.CDS.4314. Rhea 27741; KEGG R01969; MetaNetX MNXR103346.
- Deoxyinosine + phosphate ⇌ 2-Deoxy-D-ribose 1-phosphate + Hypoxanthine in the cytosol. Purine-Nucleoside Phosphorylase (Deoxyinosine) (EC 2.4.2.1, 2.4.2.4), encoded by g.207957.CDS.1181 or g.207957.CDS.4314. Rhea 27753; KEGG R02748; MetaNetX MNXR103348.
- Inosine + phosphate ⇌ Hypoxanthine + alpha-D-Ribose 1-phosphate in the cytosol. Purine-Nucleoside Phosphorylase (Inosine) (EC 2.4.2.1, 2.4.2.15), encoded by g.207957.CDS.4314 or g.207957.CDS.1181. Rhea 27649; KEGG R01863; MetaNetX MNXR103347.
- Guanosine + phosphate ⇌ Guanine + alpha-D-Ribose 1-phosphate in the cytosol. Purine-Nucleoside Phosphorylase (Guanosine) (EC 2.4.2.1, 2.4.2.15), encoded by g.207957.CDS.4314 or g.207957.CDS.1181. Rhea 13236; KEGG R02147; MetaNetX MNXR103345.
- H2O + IMP → Inosine + phosphate in the cytosol. 5-Nucleotidase (IMP) (EC 3.1.3.5, 3.1.3.99), encoded by g.207957.CDS.3807 or g.207957.CDS.2999 or g.207957.CDS.4286. Rhea 27721; KEGG R01126; MetaNetX MNXR102030.
- H2O + Ureidoglycine ⇌ Ammonium + (-)-Ureidoglycolate in the cytosol. Ureidoglycine aminohydrolase (EC 3.5.3.26), encoded by g.207957.CDS.5129. MetaNetX MNXR84385.
- Diphosphate + Xanthosine 5-phosphate ⇌ 5-Phospho-alpha-D-ribose 1-diphosphate + Xanthine in the cytosol. Xanthine phosphoribosyltransferase, reversible (EC 2.4.2.22, 2.4.2.8), encoded by g.207957.CDS.662 or g.207957.CDS.3528. MetaNetX MNXR70076.